N(7)-methylguanine-tRNA biosynthesis in Aliidiomarina sanyensis

Class: tRNA modification. Proteins placed by automatic annotation (unreviewed entries).

Member: tRNA (guanine(46)-N(7))-methyltransferase (EC 2.1.1.33). Genes: trmB (CWE11_10015, A0A432WBP1)
  guanosine(46) in tRNA + S-adenosyl-L-methionine = N(7)-methylguanosine(46) in tRNA + S-adenosyl-L-homocysteine [RHEA:42708]
